Organism: Erigeron canadensis
Source: MapMan bin assignment (PLAZA 5.0)

Genes assigned to this bin (1):
- ECA234G1754

MapMan bin: Photosynthesis > photophosphorylation > ATP synthase complex > assembly > assembly factor (BFA3)
Identifier: 1.1.9.3.3
Parent bin: Photosynthesis > photophosphorylation > ATP synthase complex > assembly
